Pathway: Tryptophan metabolism - Lucilia cuprina (Australian sheep blowfly)
KEGG pathway lcq00380
Organism: Lucilia cuprina (Australian sheep blowfly) (Eukaryotes > Animals > Insects > Diptera)
The steps and any description are KEGG's general ones. This genome's genes are matched to them by orthology.
Only part of this genome's gene assignments is listed here.
Class: Metabolism > Amino acid metabolism

## Melatonin biosynthesis, animals, tryptophan => serotonin => melatonin (module M00037, partly present)
Step 1: L-Tryptophan => 5-Hydroxy-L-tryptophan. Tetrahydrobiopterin + L-Tryptophan + Oxygen <=> 5-Hydroxy-L-tryptophan + Dihydrobiopterin + H2O (R01814, EC 1.14.16.4). Catalysed by tryptophan 5-monooxygenase: Trhn (111676820).
Step 2: 5-Hydroxy-L-tryptophan => Serotonin. 5-Hydroxy-L-tryptophan <=> Serotonin + CO2 (R02701, EC 4.1.1.28). Catalysed by aromatic-L-amino-acid/L-tryptophan decarboxylase: 111686140.
Step 3: Serotonin => N-Acetylserotonin. Acetyl-CoA + Serotonin <=> CoA + N-Acetylserotonin (R02911, EC 2.3.1.87). Catalysed by arylalkylamine N-acetyltransferase: speck (111674574).
Step 4: N-Acetylserotonin => Melatonin. Reaction R03130.

## Further reactions
* L-Tryptophan => L-Formylkynurenine. L-Tryptophan + Oxygen <=> L-Formylkynurenine (R00678, EC 1.13.11.11). Catalysed by tryptophan 2,3-dioxygenase: vermilion (111688806).
* L-Formylkynurenine => L-Kynurenine. L-Formylkynurenine + H2O <=> Formate + L-Kynurenine (R01959, EC 3.5.1.9). Catalysed by arylformamidase: 111677541.
* L-Kynurenine => 3-Hydroxy-L-kynurenine. L-Kynurenine + Oxygen + NADPH + H+ <=> 3-Hydroxy-L-kynurenine + NADP+ + H2O (R01960, EC 1.14.13.9). Catalysed by kynurenine 3-monooxygenase: cn (111689037).
* L-Tryptophan => Tryptamine. L-Tryptophan <=> Tryptamine + CO2 (R00685, EC 4.1.1.105, 4.1.1.28). Catalysed by aromatic-L-amino-acid/L-tryptophan decarboxylase: 111686140.
* 3-Hydroxyanthranilate => Cinnavalininate. 2 3-Hydroxyanthranilate + 4 Oxygen <=> Cinnavalininate + 2 Superoxide + 2 Hydrogen peroxide + 2 H+ (R02670, EC 1.11.1.6). Catalysed by catalase: 111677427, 111687713.
* Indole-3-acetaldehyde => Indole-3-acetate. Indole-3-acetaldehyde + NAD+ + H2O <=> Indole-3-acetate + NADH + H+ (R02678, EC 1.2.1.3). Catalysed by aldehyde dehydrogenase (NAD+): Aldh (111678314), 111690156; aldehyde dehydrogenase family 7 member A1: Aldh7A1 (111687514).
* Formylanthranilate => Anthranilate. Formylanthranilate + H2O <=> Formate + Anthranilate (R00988, EC 3.5.1.9). Catalysed by arylformamidase: 111677541.
* L-Kynurenine => 4-(2-Aminophenyl)-2,4-dioxobutanoate. L-Kynurenine + 2-Oxoglutarate <=> 4-(2-Aminophenyl)-2,4-dioxobutanoate + L-Glutamate (R01956, EC 2.6.1.7). Catalysed by kynurenine---oxoglutarate transaminase / cysteine-S-conjugate beta-lyase / glutamine---phenylpyruvate transaminase: Kyat (111678011).
* 3-Hydroxy-L-kynurenine => 4-(2-Amino-3-hydroxyphenyl)-2,4-dioxobutanoate. 3-Hydroxy-L-kynurenine + 2-Oxoglutarate <=> 4-(2-Amino-3-hydroxyphenyl)-2,4-dioxobutanoate + L-Glutamate (R04171, EC 2.6.1.7). Catalysed by kynurenine---oxoglutarate transaminase / cysteine-S-conjugate beta-lyase / glutamine---phenylpyruvate transaminase: Kyat.
* 3-Hydroxykynurenamine => 4,8-Dihydroxyquinoline. 3-Hydroxykynurenamine + Oxygen <=> 4,8-Dihydroxyquinoline + Ammonia + Hydrogen peroxide (R04907, EC 1.4.3.4). Catalysed by monoamine oxidase: shps (111690599).
* 2-Oxoadipate => Glutaryl-CoA. 2-Oxoadipate + CoA + NAD+ <=> Glutaryl-CoA + CO2 + NADH + H+ (R01933, EC 1.2.1.-). Catalysed by dihydrolipoyl dehydrogenase: 111681234; 2-oxoglutarate dehydrogenase E2 component (dihydrolipoamide succinyltransferase): 111683234; 2-oxoadipate dehydrogenase E1 component: 111681550.
* Glutaryl-CoA => Crotonoyl-CoA. Glutaryl-CoA + Electron-transferring flavoprotein <=> Crotonoyl-CoA + Reduced electron-transferring flavoprotein + CO2 (R02488, EC 1.3.8.6). Catalysed by glutaryl-CoA dehydrogenase: 111675125.
* Crotonoyl-CoA => (S)-3-Hydroxybutanoyl-CoA. (S)-3-Hydroxybutanoyl-CoA <=> Crotonoyl-CoA + H2O (R03026, EC 4.2.1.17). Catalysed by enoyl-CoA hydratase: 111680300, 111680306; enoyl-CoA hydratase / long-chain 3-hydroxyacyl-CoA dehydrogenase: Mtpalpha (111679665).
* Acetoacetyl-CoA => Acetyl-CoA. 2 Acetyl-CoA <=> CoA + Acetoacetyl-CoA (R00238, EC 2.3.1.9). Catalysed by acetyl-CoA C-acetyltransferase: Acat1 (111674880), 111682724, Acat2 (111685699).
* 5-Hydroxy-N-formylkynurenine => 5-Hydroxykynurenine. 5-Hydroxy-N-formylkynurenine + H2O <=> 5-Hydroxykynurenine + Formate (R04911, EC 3.5.1.9). Catalysed by arylformamidase: 111677541.
* 5-Hydroxykynurenine => 5-Hydroxykynurenamine. 5-Hydroxykynurenamine + CO2 <=> 5-Hydroxykynurenine (R04909, EC 4.1.1.28). Catalysed by aromatic-L-amino-acid/L-tryptophan decarboxylase: 111686140.
* 5-Hydroxykynurenamine => 4,6-Dihydroxyquinoline. 5-Hydroxykynurenamine + H2O + Oxygen <=> 4,6-Dihydroxyquinoline + Ammonia + Hydrogen peroxide + H2O (R04908, EC 1.4.3.4). Catalysed by monoamine oxidase: shps.
* Serotonin => 5-Hydroxyindoleacetaldehyde. Serotonin + H2O + Oxygen <=> 5-Hydroxyindoleacetaldehyde + Ammonia + Hydrogen peroxide (R02908, EC 1.4.3.4). Catalysed by monoamine oxidase: shps.
* 5-Hydroxyindoleacetaldehyde => 5-Hydroxyindoleacetate. 5-Hydroxyindoleacetaldehyde + NAD+ + H2O <=> 5-Hydroxyindoleacetate + H+ + NADH (R04903, EC 1.2.1.3). Catalysed by aldehyde dehydrogenase (NAD+): Aldh, 111690156; aldehyde dehydrogenase family 7 member A1: Aldh7A1.
* Tryptamine => Indole-3-acetaldehyde. Tryptamine + H2O + Oxygen <=> Indole-3-acetaldehyde + Ammonia + Hydrogen peroxide (R02173, EC 1.4.3.4). Catalysed by monoamine oxidase: shps.
